Protein modification > phosphorylation > protein tyrosine phosphatase (PTP) superfamily > PTP phosphatase (LMW)
Selaginella moellendorffii, MapMan bin assignment (PLAZA 5.0)

Identifier: 18.4.24.2
Parent bin: Protein modification > phosphorylation > protein tyrosine phosphatase (PTP) superfamily

Genes assigned to this bin (1):
- SMO356G0095
